L-methionine biosynthesis via de novo pathway in Legionella fallonii LLAP-10

Class: Amino-acid biosynthesis. Proteins placed by automatic annotation (unreviewed entries).

Sub-pathway: L-homoserine from L-aspartate
Step 1 of 3: aspartate kinase (EC 2.7.2.4); homoserine dehydrogenase (EC 1.1.1.3). Genes: AKHSDH (LFA_1581, A0A098G657)
  L-aspartate + ATP = 4-phospho-L-aspartate + ADP [RHEA:23776]
  L-homoserine + NAD(+) = L-aspartate 4-semialdehyde + NADH + H(+) [RHEA:15757]
  L-homoserine + NADP(+) = L-aspartate 4-semialdehyde + NADPH + H(+) [RHEA:15761]
Step 2 of 3: aspartate-semialdehyde dehydrogenase (EC 1.2.1.11). Genes: asd (LFA_2308, A0A098G888)
  L-aspartate 4-semialdehyde + phosphate + NADP(+) = 4-phospho-L-aspartate + NADPH + H(+) [RHEA:24284]

Not placed at a step:
Other members. Genes: LFA_1953 (A0A098G5U4)
